A KEGG organism pathway
Organism: Acidiphilium cryptum (Prokaryotes > Bacteria > Alphaproteobacteria > Acidiphilium)
The steps and any description are KEGG's general ones. This genome's genes are matched to them by orthology.

## Reaction sequence 1
(1) 3-Phospho-D-glycerate => 3-Phosphonooxypyruvate. 3-Phospho-D-glycerate + NAD+ <=> 3-Phosphonooxypyruvate + NADH + H+ (R01513, EC 1.1.1.95). Catalysed by D-3-phosphoglycerate dehydrogenase / 2-oxoglutarate reductase: Acry_2572, Acry_2650, Acry_2328.
(2) 3-Phosphonooxypyruvate => O-Phospho-L-serine. O-Phospho-L-serine + 2-Oxoglutarate <=> 3-Phosphonooxypyruvate + L-Glutamate (R04173, EC 2.6.1.52). Catalysed by phosphoserine aminotransferase: Acry_2651.
(3) O-Phospho-L-serine => L-Serine. O-Phospho-L-serine + H2O <=> L-Serine + Orthophosphate (R00582, EC 3.1.3.3). Catalysed by phosphoserine phosphatase: Acry_2835.

## Reaction sequence 2 (genes listed for only part of it)
(1) Glycine => L-Serine. 5,10-Methylenetetrahydrofolate + Glycine + H2O <=> Tetrahydrofolate + L-Serine (R00945, EC 2.1.2.1). Catalysed by glycine hydroxymethyltransferase: Acry_2123.
(2) L-Serine => Hydroxypyruvate. L-Serine + Glyoxylate <=> Hydroxypyruvate + Glycine (R00588, EC 2.6.1.45). Catalysed by alanine-glyoxylate transaminase / serine-glyoxylate transaminase / serine-pyruvate transaminase: Acry_1369, Acry_3418.
(3) Hydroxypyruvate => D-Glycerate. Reaction R01388. No gene is listed for this step.
(4) D-Glycerate => 2-Phospho-D-glycerate. D-Glycerate + ATP <=> 2-Phospho-D-glycerate + ADP (R08572, EC 2.7.1.165). Catalysed by glycerate 2-kinase: Acry_2372, Acry_1160.
(5) 2-Phospho-D-glycerate <=> Phosphoenolpyruvate. 2-Phospho-D-glycerate <=> Phosphoenolpyruvate + H2O (R00658, EC 4.2.1.11). Catalysed by enolase 1/2/3: Acry_0167.
(6) Phosphoenolpyruvate => Oxaloacetate. Reaction R00345. No gene is listed for this step.
(7) Oxaloacetate => (S)-Malate. (S)-Malate + NAD+ <=> Oxaloacetate + NADH + H+ (R00342, EC 1.1.1.37). Catalysed by malate dehydrogenase: Acry_3063.
(8) (S)-Malate => L-Malyl-CoA. Reaction R01256. No gene is listed for this step.
(9) L-Malyl-CoA => Glyoxylate. Reaction R00473. No gene is listed for this step.
(10) Glyoxylate => Glycine. Reaction R00588 (Acry_1369, Acry_3418), as in step 2 of reaction sequence 2.

## Reaction sequence 3 (genes listed for only part of it)
(1) Formaldehyde => Glycerone. Reaction R01440. No gene is listed for this step.
(2) Glycerone => Glycerone phosphate. Reaction R01011. No gene is listed for this step.
(3) Glycerone phosphate <=> D-Fructose 1,6-bisphosphate. D-Fructose 1,6-bisphosphate <=> Glycerone phosphate + D-Glyceraldehyde 3-phosphate (R01068, EC 4.1.2.13). Catalysed by fructose-bisphosphate aldolase, class II: Acry_0823; fructose-bisphosphate aldolase, class I: Acry_0380.
(4) D-Fructose 1,6-bisphosphate => D-Fructose 6-phosphate. D-Fructose 1,6-bisphosphate + H2O <=> D-Fructose 6-phosphate + Orthophosphate (R00762, EC 3.1.3.11). Catalysed by fructose-1,6-bisphosphatase I: Acry_0821; fructose-1,6-bisphosphatase II / sedoheptulose-1,7-bisphosphatase: Acry_1297.

## Further reactions
- Acetate <=> Acetyl phosphate. ATP + Acetate <=> ADP + Acetyl phosphate (R00315, EC 2.7.2.1). Catalysed by acetate kinase: Acry_3055.
- Acetyl phosphate <=> Acetyl-CoA. Acetyl-CoA + Orthophosphate <=> CoA + Acetyl phosphate (R00230, EC 2.3.1.8). Catalysed by phosphate acetyltransferase: Acry_3031.
- Acetate <=> Acetyl-CoA. ATP + Acetate + CoA <=> AMP + Diphosphate + Acetyl-CoA (R00235, EC 6.2.1.1). Catalysed by acetyl-CoA synthetase: Acry_0626, Acry_2288.
- (2R)-3-Sulfolactate => 3-Sulfopyruvate. (2R)-3-Sulfolactate + NAD+ <=> 3-Sulfopyruvate + NADH + H+ (R07136, EC 1.1.1.37). Catalysed by malate dehydrogenase: Acry_3063.
- Methanol => Formaldehyde. Methanol + 2 Ferricytochrome cL <=> Formaldehyde + 2 Ferrocytochrome cL + 2 H+ (R01146, EC 1.1.2.10). Catalysed by lanthanide-dependent methanol dehydrogenase: Acry_2790.
- L-Serine => 5,10-Methylenetetrahydromethanopterin. L-Serine + 5,6,7,8-Tetrahydromethanopterin <=> 5,10-Methylenetetrahydromethanopterin + Glycine + H2O (R09099, EC 2.1.2.1). Catalysed by glycine hydroxymethyltransferase: Acry_2123.
- 2-Phospho-D-glycerate <=> 3-Phospho-D-glycerate (R01518, EC 5.4.2.12). Catalysed by 2,3-bisphosphoglycerate-independent phosphoglycerate mutase: Acry_0905.
- Formate => CO2. Formate + NAD+ <=> H+ + CO2 + NADH (R00519, EC 1.17.1.9). Catalysed by formate dehydrogenase major subunit: Acry_0839; formate dehydrogenase iron-sulfur subunit: Acry_0840; formate dehydrogenase subunit delta: Acry_0837; formate dehydrogenase subunit gamma: Acry_0841.
- Formaldehyde <=> S-(Hydroxymethyl)glutathione. Glutathione + Formaldehyde <=> S-(Hydroxymethyl)glutathione (R06982, EC 4.4.1.22). Catalysed by S-(hydroxymethyl)glutathione synthase: Acry_2793.
- S-(Hydroxymethyl)glutathione => S-Formylglutathione. S-(Hydroxymethyl)glutathione + NAD+ <=> S-Formylglutathione + NADH + H+ (R06983, EC 1.1.1.284). Catalysed by S-(hydroxymethyl)glutathione dehydrogenase / alcohol dehydrogenase: Acry_2794.
- S-Formylglutathione => Formate. S-Formylglutathione + H2O <=> Formate + Glutathione (R00527, EC 3.1.2.12). Catalysed by S-formylglutathione hydrolase: Acry_0002.

Name of this pathway: Methane metabolism - Acidiphilium cryptum
KEGG pathway acr00680
Class: Metabolism > Energy metabolism

## Modules complete in this genome
- Serine biosynthesis, glycerate-3P => serine (M00020)
